A KEGG organism pathway
Organism: Marinobacter psychrophilus (Prokaryotes > Bacteria > other Gammaproteobacteria > Marinobacter)
Genes are placed on KEGG's reference pathway by orthology. The organism may not use every step.

Interactions and regulation (reference wiring, genes placed by orthology)
* Sulfate/Thiosulfate is linked to the complex of ABA45_08770 [cysA] + cysW + ABA45_08780 [cysU] + ABA45_08785 [cysP] (relation type not given).
* Orthophosphate is linked to the complex of ABA45_16975 [pstB] + ABA45_16980 [pstA] + ABA45_16985 [pstC] + ABA45_16990 [pstS] (relation type not given).
* L-Glutamine is linked to the complex of ABA45_14720 [glnQ] + ABA45_14715 [glnP] + ABA45_14710 [glnH] (relation type not given).
* Orthophosphoric monoester is linked to the complex of ABA45_07395 [phnC] group (ABA45_07395 [phnC], ABA45_07530 [phnC], ABA45_07660 [phnC], ABA45_16060 [phnC]) + ABA45_07385 [phnE] group (ABA45_07385 [phnE], ABA45_07390 [phnE], ABA45_07520 [phnE], ABA45_07655 [phnE], ABA45_16055 [phnE]) + ABA45_07400 [phnD] group (ABA45_07400 [phnD], ABA45_07525 [phnD], ABA45_07665 [phnD], ABA45_16065 [phnD]) (relation type not given).
* Taurine is linked to the complex of ABA45_15450 [tauC] + ABA45_15445 [tauA] (relation type not given).
* Alkanesulfonate is linked to ABA45_15465 [ssuB] (relation type not given).
* Spermidine/Putrescine is linked to the complex of ABA45_01310 [potA]/ABA45_14290 [potA] + potB/ABA45_14285 [potB] + potC/ABA45_14280 [potC] + potD group (potD, ABA45_01450 [potD], ABA45_01455 [potD], ABA45_14295 [potD]) (relation type not given).
* Thiamine is linked to the complex of ABA45_08640 [thiQ] + ABA45_08645 [thiP] + tbpA (relation type not given).
* Fe3+ is linked to the complex of ABA45_04800 [afuC]/ABA45_09185 [afuC]/ABA45_16135 [afuC] + ABA45_07795 [afuB]/ABA45_09180 [afuB]/ABA45_16130 [afuB] + ABA45_07800 [afuA]/ABA45_16140 [afuA] (relation type not given).
* Molybdate is linked to the complex of ABA45_16640 [modC] + ABA45_16635 [modB] + ABA45_16630 [modA] (relation type not given).
* L-Amino acid is linked to the complex of ABA45_09175 [aapP] + ABA45_09170 [aapM] + ABA45_09165 [aapQ] + ABA45_09160 [aapJ] (relation type not given).
* Putrescine is linked to the complex of ABA45_01800 [potI] + ABA45_01810 [potG] + ABA45_01815 [potF] + ABA45_01805 [potH] (relation type not given).
* L-Arginine/L-Ornithine is linked to the complex of ABA45_15525 [aotP] + ABA45_15535 [aotQ] + ABA45_15540 [aotM] + ABA45_15530 [aotJ] (relation type not given).
* S-Methyl-L-cysteine is linked to the complex of ABA45_11940 [yxeO] + ABA45_11945 [yxeN] + ABA45_11950 [yxeM] (relation type not given).
* Betaine/Choline/L-Proline is linked to the complex of ABA45_07595 [proV]/ABA45_14475 [proV]/ABA45_14550 [proV] + ABA45_07600 [proW]/ABA45_14480 [proW]/ABA45_14545 [proW] + ABA45_07605 [proX]/ABA45_14470 [proX]/ABA45_14540 [proX] (relation type not given).
* Hydroxyproline is linked to the complex of ABA45_13795 [lhpP] + ABA45_13790 [lhpM] + glnQ + ABA45_13785 [lhpN] (relation type not given).
* L-Valine/L-Leucine/L-Isoleucine is linked to the complex of livF group (livF, ABA45_01165 [livF], ABA45_09530 [livF], ABA45_10595 [livF], ABA45_12205 [livF], ABA45_15670 [livF]) + livG group (livG, ABA45_14035 [livG], ABA45_01170 [livG], ABA45_10600 [livG], ABA45_12210 [livG]) + livM group (livM, ABA45_01175 [livM], ABA45_10605 [livM], ABA45_12190 [livM], ABA45_15680 [livM]) + ABA45_01180 [livH] group (ABA45_01180 [livH], ABA45_10610 [livH], ABA45_12195 [livH], ABA45_14040 [livH], ABA45_15685 [livH], ABA45_15740 [livH]) + ABA45_01185 [livK] group (ABA45_01185 [livK], ABA45_10615 [livK], ABA45_12200 [livK], ABA45_14045 [livK], ABA45_15690 [livK], ABA45_15735 [livK]) (relation type not given).
* D-Methionine is linked to the complex of ABA45_00740 [metN] + ABA45_00745 [metI] + ABA45_00750 [metQ] (relation type not given).
* Urea is linked to the complex of ABA45_08970 [urtE]/ABA45_14250 [urtE] + ABA45_08965 [urtD]/ABA45_14255 [urtD] + ABA45_08960 [urtC]/ABA45_09525 [urtC]/ABA45_14260 [urtC] + ABA45_08955 [urtB]/ABA45_09520 [urtB]/ABA45_14265 [urtB] + ABA45_08950 [urtA]/ABA45_09515 [urtA]/ABA45_14270 [urtA] (relation type not given).
* Oligopeptide is linked to the complex of ABA45_09670 [oppF] + oppD + ABA45_09660 [oppC] + oppB + ABA45_09650 [oppA] (relation type not given).
* Phospholipid is linked to the complex of ABA45_08630 [mlaF]/ABA45_12705 [mlaF] + ABA45_08635 [mlaE]/ABA45_12700 [mlaE] + ABA45_12690 [mlaC] + ABA45_08625 [mlaD]/ABA45_12695 [mlaD] + ABA45_12685 [mlaB] (relation type not given).
* Adenosine/Inosine/Uridine is linked to the complex of ABA45_09580 [bmpA] + ABA45_09565 [nupC] + ABA45_09575 [nupA] + ABA45_09570 [nupB] (relation type not given).
* Glycerol is linked to the complex of ABA45_11365 [glpS] + ABA45_11350 [glpQ] + ABA45_11355 [glpP] + ABA45_11340 [glpV] + ABA45_11360 [glpT] (relation type not given).

Genes
* ABA45_08785: thiosulfate transporter subunit [K02048]
* ABA45_08780: sulfate/thiosulfate transporter subunit [K02046]
* cysW (ABA45_08775): sulfate/thiosulfate transporter permease subunit [K02047]
* ABA45_08770: sulfate ABC transporter ATP-binding protein [K02045; EC 7.3.2.3]
* ABA45_15445: ABC transporter substrate-binding protein [K15551]
* ABA45_15450: taurine ABC transporter permease [K15552]
* ABA45_15465: sulfonate ABC transporter ATP-binding protein [K15555; EC 7.6.2.14]
* ABA45_16630: acyltransferase [K02020]
* ABA45_16635: molybdenum ABC transporter permease [K02018]
* ABA45_16640: molybdenum ABC transporter ATP-binding protein [K02017; EC 7.3.2.5]
* ABA45_07800: iron ABC transporter substrate-binding protein [K02012]
* ABA45_09190: iron deficiency-induced protein
* ABA45_16140: phosphonate ABC transporter substrate-binding protein [K02012]
* ABA45_07795: iron ABC transporter permease [K02011]
* ABA45_09180: iron ABC transporter permease [K02011]
* ABA45_16130: phosphonate ABC transporter permease [K02011]
* ABA45_04800: iron ABC transporter ATP-binding protein [K02010; EC 7.2.2.7]
* ABA45_09185: ABC transporter [K02010; EC 7.2.2.7]
* ABA45_16135: phosphonate ABC transporter ATP-binding protein [K02010; EC 7.2.2.7]
* tbpA (ABA45_08650): thiamine ABC transporter substrate-binding protein [K02064]
* ABA45_08645: thiamine ABC transporter permease [K02063]
* ABA45_08640: ABC transporter [K02062; EC 7.6.2.15]
* potD (ABA45_01325): spermidine/putrescine ABC transporter substrate-binding protein [K11069]
* ABA45_01450: spermidine/putrescine ABC transporter substrate-binding protein [K11069]
* ABA45_01455: spermidine/putrescine ABC transporter substrate-binding protein [K11069]
* ABA45_14295: spermidine/putrescine ABC transporter substrate-binding protein [K11069]
* potC (ABA45_01320): spermidine/putrescine ABC transporter permease [K11070]
* ABA45_14280: ABC transporter permease [K11070]
* potB (ABA45_01315): spermidine/putrescine ABC transporter permease [K11071]
* ABA45_14285: spermidine/putrescine ABC transporter permease [K11071]
* ABA45_01310: spermidine/putrescine import ATP-binding protein PotA [K11072; EC 7.6.2.11]
* ABA45_14290: spermidine/putrescine ABC transporter ATP-binding protein [K11072; EC 7.6.2.11]
* ABA45_01815: spermidine/putrescine ABC transporter substrate-binding protein [K11073]
* ABA45_01800: spermidine/putrescine ABC transporter permease [K11074]
* ABA45_01805: spermidine/putrescine ABC transporter permease [K11075]
* ABA45_01810: ABC transporter ATP-binding protein [K11076; EC 7.6.2.16]
* ABA45_07605: glycine/betaine ABC transporter substrate-binding protein [K02002]
* ABA45_14470: glycine/betaine ABC transporter substrate-binding protein [K02002]
* ABA45_14540: glycine/betaine ABC transporter substrate-binding protein [K02002]
* ABA45_07600: ABC transporter permease [K02001]
* ABA45_14480: glycine/betaine ABC transporter [K02001]
* ABA45_14545: glycine/betaine ABC transporter permease [K02001]
* ABA45_07595: ABC transporter ATP-binding protein [K02000; EC 7.6.2.9]
* ABA45_14475: ABC transporter ATP-binding protein [K02000; EC 7.6.2.9]
* ABA45_14550: glycine/betaine ABC transporter [K02000; EC 7.6.2.9]
* ABA45_12690: toluene tolerance protein [K07323]
* ABA45_08625: ABC transporter permease [K02067]
* ABA45_12695: organic solvent ABC transporter substrate-binding protein [K02067]
* ABA45_08635: ABC transporter permease [K02066]
* ABA45_12700: ABC transporter permease [K02066]
* ABA45_12685: hypothetical protein [K07122]
* ABA45_08630: iron ABC transporter ATP-binding protein [K02065]
* ABA45_12705: ABC transporter ATP-binding protein [K02065]
* ABA45_09580: bis(5'-nucleosyl)-tetraphosphatase [K07335]
* ABA45_09570: ABC transporter permease [K23535]
* ABA45_09565: ABC transporter permease [K23536]
* ABA45_09575: ABC transporter ATP-binding protein [K23537]
* ABA45_11340: ABC transporter substrate-binding protein [K17321]
* ABA45_11355: ABC transporter permease [K17322]
* ABA45_11350: sugar ABC transporter permease [K17323]
* ABA45_11365: ABC transporter ATP-binding protein [K17324]
* ABA45_11360: ABC transporter ATP-binding protein [K17325]
* ABA45_16990: phosphate ABC transporter substrate-binding protein [K02040]
* ABA45_16985: phosphate ABC transporter permease [K02037]
* ABA45_16980: phosphate ABC transporter permease [K02038]
* ABA45_16975: phosphate ABC transporter ATP-binding protein [K02036; EC 7.3.2.1]
* ABA45_07400: phosphonate ABC transporter substrate-binding protein [K02044]
* ABA45_07525: alkylphosphonate ABC transporter substrate-binding protein [K02044]
* ABA45_07665: phosphonate ABC transporter substrate-binding protein [K02044]
* ABA45_16065: phosphonate ABC transporter substrate-binding protein [K02044]
* ABA45_07385: phosphonate ABC transporter permease [K02042]
* ABA45_07390: phosphonate ABC transporter permease [K02042]
* ABA45_07520: phosphonate ABC transporter permease [K02042]
* ABA45_07655: ABC transporter permease [K02042]
* ABA45_16055: phosphonate ABC transporter permease [K02042]
* ABA45_07395: phosphonate ABC transporter ATP-binding protein [K02041; EC 7.3.2.2]
* ABA45_07530: phosphonate/organophosphate ester transporter subunit [K02041; EC 7.3.2.2]
* ABA45_07660: ABC transporter [K02041; EC 7.3.2.2]
* ABA45_16060: ABC transporter [K02041; EC 7.3.2.2]
* ABA45_14710: hypothetical protein [K10036]
* ABA45_14715: nickel transporter [K10037]
* ABA45_14720: peptide ABC transporter ATP-binding protein [K10038; EC 7.4.2.1]
* ABA45_09160: amino acid ABC transporter substrate-binding protein [K09969]
* ABA45_09165: amino acid ABC transporter permease [K09970]
* ABA45_09170: amino acid ABC transporter permease [K09971]
* ABA45_09175: hypothetical protein [K09972; EC 7.4.2.1]
* ABA45_11950: amino acid ABC transporter substrate-binding protein [K16961]
* ABA45_11945: ABC transporter permease [K16962]
* ABA45_11940: amino acid ABC transporter ATP-binding protein [K16963]
* ABA45_15530: nickel transporter [K10022]
* ABA45_15540: amino acid ABC transporter permease [K10023]
* ABA45_15535: ABC transporter [K10024]
* ABA45_15525: amino acid transporter [K10025; EC 7.4.2.1]
* ABA45_13795: amino acid ABC transporter substrate-binding protein [K23061]
* ABA45_13790: ABC transporter permease [K23062]
* ABA45_13785: amino acid ABC transporter [K23063]
* glnQ (ABA45_13780): glutamine ABC transporter ATP-binding protein [K23064; EC 7.4.2.1]
* ABA45_01185: ABC transporter permease [K01999]
* ABA45_10615: ABC transporter substrate-binding protein [K01999]
* ABA45_12200: ABC transporter permease [K01999]
* ABA45_14045: ethanolamine utilization protein EutN [K01999]
* ABA45_15690: ABC transporter substrate-binding protein [K01999]
* ABA45_15735: leucine ABC transporter substrate-binding protein [K01999]
* ABA45_01180: ABC transporter permease [K01997]
* ABA45_10610: ABC transporter permease [K01997]
* ABA45_12195: ABC transporter permease [K01997]
* ABA45_14040: ABC transporter permease [K01997]
* ABA45_15685: ABC transporter permease [K01997]
* ABA45_15740: branched-chain amino acid transporter permease subunit LivH [K01997]
* ABA45_01175: ABC transporter permease [K01998]
* ABA45_10605: ABC transporter permease [K01998]
* ABA45_12190: ABC transporter permease [K01998]
* ABA45_14035: ABC transporter [K01995]
* ABA45_15680: branched-chain amino acid ABC transporter permease [K01998]
* livM (ABA45_15745): leucine/isoleucine/valine transporter permease subunit [K01998]
* ABA45_01170: branched-chain amino acid ABC transporter substrate-binding protein [K01995]
* ABA45_10600: branched-chain amino acid ABC transporter substrate-binding protein [K01995]
* ABA45_12210: amino acid ABC transporter ATP-binding protein [K01995]
* livG (ABA45_15675): leucine/isoleucine/valine transporter ATP-binding subunit [K01995]
* livG (ABA45_15750): leucine/isoleucine/valine transporter ATP-binding subunit [K01995]
* ABA45_01165: ABC transporter [K01996]
* ABA45_09530: branched-chain amino acid ABC transporter [K01996]
* ABA45_10595: ABC transporter [K01996]
* ABA45_12205: histidinol dehydrogenase [K01996]
* ABA45_15670: ABC transporter ATP-binding protein [K01996]
* livF (ABA45_15755): leucine/isoleucine/valine transporter ATP-binding subunit [K01996]
* ABA45_00750: methionine ABC transporter substrate-binding protein [K02073]
* ABA45_00745: metal ABC transporter permease [K02072]
* ABA45_00740: methionine ABC transporter ATP-binding protein [K02071]
* ABA45_08950: ABC transporter substrate-binding protein [K11959]
* ABA45_09515: amino acid ABC transporter [K11959]
* ABA45_14270: branched-chain amino acid ABC transporter substrate-binding protein [K11959]
* ABA45_08955: ABC transporter permease [K11960]
* ABA45_09520: amino acid ABC transporter [K11960]
* ABA45_14265: urea ABC transporter permease [K11960]
* ABA45_08960: urea ABC transporter permease [K11961]
* ABA45_09525: branched-chain amino acid ABC transporter substrate-binding protein [K11961]
* ABA45_14260: amino acid ABC transporter permease [K11961]
* ABA45_08965: urea ABC transporter ATP-binding protein [K11962]
* ABA45_14255: urea ABC transporter ATP-binding protein [K11962]
* ABA45_08970: urea ABC transporter ATP-binding protein [K11963]
* ABA45_14250: urea ABC transporter ATP-binding protein [K11963]
* ABA45_09650: peptide ABC transporter substrate-binding protein [K15580]
* oppB (ABA45_09655): oligopeptide transporter permease [K15581]
* ABA45_09660: peptide ABC transporter permease [K15582]
* oppD (ABA45_09665): oligopeptide transporter ATP-binding component [K15583]
* ABA45_09670: peptide ABC transporter ATP-binding protein [K10823]
* ABA45_09975: hypothetical protein [K13893]

This pathway is ABC transporters - Marinobacter psychrophilus.
KEGG pathway mpq02010
Class: Environmental Information Processing > Membrane transport
